N(7)-methylguanine-tRNA biosynthesis in Plasmodium gonderi

Class: tRNA modification. Proteins placed by automatic annotation (unreviewed entries).

Member: tRNA (guanine(46)-N(7))-methyltransferase (EC 2.1.1.33). Genes: PGO_092420 (A0A1Y1JJR2)
  guanosine(46) in tRNA + S-adenosyl-L-methionine = N(7)-methylguanosine(46) in tRNA + S-adenosyl-L-homocysteine [RHEA:42708]
